Acetoin degradation in Kineococcus xinjiangensis

Class: Ketone degradation. Proteins placed by automatic annotation (unreviewed entries).

Other members. Genes: CLV92_110115 (A0A2S6IH11)
